Organism: Brevundimonas intermedia. Proteins placed by automatic annotation (unreviewed entries).

Sub-pathway: L-glutamate and succinate from L-arginine
Step 2 of 5: N-succinylarginine dihydrolase (EC 3.5.3.23). Genes: astB (EGY25_00970, A0A4Y9S1I1)
  N(2)-succinyl-L-arginine + 2 H2O + 2 H(+) = N(2)-succinyl-L-ornithine + 2 NH4(+) + CO2 [RHEA:19533]

Pathway: L-arginine degradation via AST pathway (amino-acid degradation) in Brevundimonas intermedia.
